A KEGG organism pathway
Organism: Facklamia hominis (Prokaryotes > Bacteria > Bacilli > Facklamia)
Projected from a reference pathway through KEGG orthologs, so not all of it need apply to this organism.

Reactions
* 2-Dehydro-3-deoxy-D-arabino-heptonate 7-phosphate => 3-Dehydroquinate. 2-Dehydro-3-deoxy-D-arabino-heptonate 7-phosphate <=> 3-Dehydroquinate + Orthophosphate (R03083, EC 4.2.3.4). Catalysed by 3-dehydroquinate synthase: aroB (R0V13_03370).
* Shikimate 3-phosphate <=> 5-O-(1-Carboxyvinyl)-3-phosphoshikimate. Phosphoenolpyruvate + Shikimate 3-phosphate <=> Orthophosphate + 5-O-(1-Carboxyvinyl)-3-phosphoshikimate (R03460, EC 2.5.1.19). Catalysed by 3-phosphoshikimate 1-carboxyvinyltransferase: R0V13_03375.
* Chorismate <=> Prephenate (R01715, EC 5.4.99.5). Catalysed by chorismate mutase: R0V13_06775.

Name of this pathway: Phenylalanine, tyrosine and tryptophan biosynthesis - Facklamia hominis
KEGG pathway fhm00400
Class: Metabolism > Amino acid metabolism
